Glutathione biosynthesis in Halomonas campaniensis

Class: Sulfur metabolism. Proteins placed by automatic annotation (unreviewed entries).

Sub-pathway: glutathione from L-cysteine and L-glutamate
Step 1 of 2: glutamate--cysteine ligase (EC 6.3.2.2). Genes: gshA (JI62_16625, A0A246RYI6), gshA (BDK63_003311, A0A7W5K6N9)
  L-cysteine + L-glutamate + ATP = gamma-L-glutamyl-L-cysteine + ADP + phosphate + H(+) [RHEA:13285]
Step 2 of 2: glutathione synthase (EC 6.3.2.3). Genes: gshB (JI62_00020, A0A246S540), gshB (BDK63_000610, A0A7W5K0U5)
  gamma-L-glutamyl-L-cysteine + glycine + ATP = glutathione + ADP + phosphate + H(+) [RHEA:13557]
